Lipid metabolism > glycerolipid biosynthesis > diacylglycerol > phosphatidate phosphatase (LPP-alpha)
Olea europaea, MapMan bin assignment (PLAZA 5.0)

Identifier: 5.2.2.1
Parent bin: Lipid metabolism > glycerolipid biosynthesis > diacylglycerol

Genes assigned to this bin (8):
- Oeu000992.1
- Oeu007190.2
- Oeu007191.1
- Oeu036846.1
- Oeu048375.1
- Oeu050387.1
- Oeu053809.1
- Oeu057763.2
